Organism: Jeotgalibacillus proteolyticus. Proteins placed by automatic annotation (unreviewed entries).

Member: coproporphyrinogen III oxidase (coproporphyrin-forming) (EC 1.3.3.15). Genes: C4B60_03185 (A0A2S5GHL1)
  coproporphyrinogen III + 3 O2 = coproporphyrin III + 3 H2O2 [RHEA:43436]
Member: coproporphyrin ferrochelatase (EC 4.99.1.9). Genes: hemH (C4B60_03190, A0A2S5GHD4)
  Fe-coproporphyrin III + 2 H(+) = coproporphyrin III + Fe(2+) [RHEA:49572]

Pathway: protoheme biosynthesis (porphyrin-containing compound metabolism) in Jeotgalibacillus proteolyticus.
